Thiamine biosynthesis in Methanothermus fervidus DSM 2088

Genome GCF_000166095.1 (Euryarchaeota); 6 of 11 orthologous groups present.

- ThiC, 4-amino-2-methyl-5-hydroxymethylpyrimidine (HMP) synthase ThiC (COG0422; EC 4.1.99.17): MFER_RS00970 (WP_013413269.1, 425 aa), MFER_RS02560 (WP_013413582.1, 421 aa)
  5-amino-1-(5-phospho-beta-D-ribosyl)imidazole + S-adenosyl-L-methionine = 4-amino-2-methyl-5-(phosphooxymethyl)pyrimidine + CO + 5'-deoxyadenosine + formate + L-methionine + 3 H(+)
- ThiD, Hydroxymethylpyrimidine/phosphomethylpyrimidine kinase (COG0351; EC 2.7.1.49;EC 2.7.4.7): MFER_RS05285 (WP_013414111.1, 253 aa)
  4-amino-5-hydroxymethyl-2-methylpyrimidine + ATP = 4-amino-2-methyl-5-(phosphooxymethyl)pyrimidine + ADP + H(+); 4-amino-2-methyl-5-(phosphooxymethyl)pyrimidine + ATP = 4-amino-2-methyl-5-(diphosphooxymethyl)pyrimidine + ADP
- ThiI, Adenylyl- and sulfurtransferase ThiI (COG0301; EC 2.8.1.4): MFER_RS00765 (WP_013413230.1, 373 aa)
  [ThiI sulfur-carrier protein]-S-sulfanyl-L-cysteine + a uridine in tRNA + 2 reduced [2Fe-2S]-[ferredoxin] + ATP + H(+) = [ThiI sulfur-carrier protein]-L-cysteine + a 4-thiouridine in tRNA + 2 oxidized [2Fe-2S]-[ferredoxin] + AMP + diphosphate
- ThiH, 2-iminoacetate synthase ThiH (COG1060; EC 4.1.99.19): MFER_RS01990 (WP_013413475.1, 353 aa), MFER_RS03515 (WP_013413767.1, 377 aa)
  L-tyrosine + S-adenosyl-L-methionine + NADPH = 2-iminoacetate + 4-methylphenol + 5'-deoxyadenosine + L-methionine + NADP(+)
- ThiL, Thiamine monophosphate kinase (COG0611; EC 2.7.4.16): MFER_RS04875 (WP_013414034.1, 330 aa)
  thiamine phosphate + ATP = thiamine diphosphate + ADP
- ThiR, Thiamin biosynthesis enzyme, contains thiamin monophosphate synthase domain (COG1992): MFER_RS06520 (WP_048060613.1, 185 aa)
Not found in this genome: ThiS (COG2104), ThiE (COG0352), ThiG (COG2022), ThiM (COG2145), ThiN (COG1564)
